One subsystem of EMBL GEMs Sulfurospirillum cavolei UCH003, a genome-scale metabolic model of Sulfurospirillum cavolei UCH003: 13 reactions and 14 genes.
The model file names no subsystems; reactions are grouped by the subsystem or pathway that their identifiers have in BiGG, VMH, KEGG or MetaCyc, so a group may be only a fragment of its pathway.

reaction | equation | compartment | EC | gene rule | PMID
Aspartate kinase | L-Aspartate + ATP <=> 4-Phospho-L-aspartate + ADP | cytosol | 2.7.2.4 | WP_060825734.1 | -
Aspartate-semialdehyde dehydrogenase | L-Aspartate 4-semialdehyde + NADP+ + Phosphate <=> 4-Phospho-L-aspartate + H+ + NADPH | cytosol | 1.2.1.11 | WP_039672075.1 | -
L-allo-threonine dehydrogenase | L-Allo-threonine + NADP+ <=> L-2-Amino-3-oxobutanoate + H+ + NADPH | cytosol | 1.1.1.381 | WP_039672109.1 | -
Homoserine dehydrogenase (NADPH) | L-Homoserine + NADP+ <=> L-Aspartate 4-semialdehyde + H+ + NADPH | cytosol | 1.1.1.3 | WP_060826798.1 | -
Dihydrodipicolinate synthase | L-Aspartate 4-semialdehyde + Pyruvate => 2,3-Dihydrodipicolinate + H+ + 2 H2O | cytosol | - | WP_060825783.1 | -
Dihydrodipicolinate reductase (NADPH) | 2,3-Dihydrodipicolinate + H+ + NADPH => NADP+ + 2,3,4,5-Tetrahydrodipicolinate | cytosol | 1.3.1.26 | WP_060826795.1 | -
Tetrahydrodipicolinate succinylase | H2O + Succinyl-CoA + 2,3,4,5-Tetrahydrodipicolinate => CoA + N-Succinyl-2-L-amino-6-oxoheptanedioate | cytosol | 2.3.1.117 | WP_060825462.1 | -
Succinyldiaminopimelate transaminase | 2-Oxoglutarate + N-Succinyl-LL-2,6-diaminoheptanedioate <=> L-Glutamate + N-Succinyl-2-L-amino-6-oxoheptanedioate | cytosol | 2.6.1.17 | WP_060826202.1 or WP_060826533.1 | -
Homoserine kinase | ATP + L-Homoserine => ADP + H+ + O-Phospho-L-homoserine | cytosol | 2.7.1.39 | WP_060826753.1 | -
Threonine synthase | H2O + O-Phospho-L-homoserine => Phosphate + L-Threonine | cytosol | 4.2.3.1 | WP_060825750.1 | -
Succinyl-diaminopimelate desuccinylase | H2O + N-Succinyl-LL-2,6-diaminoheptanedioate => LL-2,6-Diaminoheptanedioate + Succinate | cytosol | 3.5.1.18 | WP_060826987.1 | -
Diaminopimelate epimerase | LL-2,6-Diaminoheptanedioate <=> Meso-2,6-Diaminoheptanedioate | cytosol | 5.1.1.7 | WP_060826870.1 | -
Diaminopimelate decarboxylase | Meso-2,6-Diaminoheptanedioate + H+ => CO2 + L-Lysine | cytosol | 4.1.1.20 | WP_060826772.1 | -

Subsystem: Threonine and Lysine Metabolism